Path2Models BMID000000140689: Zeatin biosynthesis
Organism: Uncultured termite group 1 bacterium phylotype Rs-D17
1 reaction and 1 gene.
The model assigns no subsystems; reactions are grouped by the KEGG pathway of their KEGG reaction, so a group may be only a fragment of its pathway. Arrows are two-way because the pipeline did not curate directions.

reaction | equation | compartment | EC | gene rule | PMID
delta2-isopentenyl-diphosphate:tRNA isopentenyltransferase | Dimethylallyl diphosphate + polynucleotide ⇌ diphosphate(3-) + tRNA containing 6-isopentenyladenosine | intracellular | 2.5.1.75, 2.5.1.8 | TGRD_475 | -